Organism: Spirodela polyrhiza
Source: MapMan bin assignment (MapMan store resource 545)

Genes assigned to this bin (1):
- spipo17g0008400

MapMan bin: Protein homeostasis > ubiquitin-proteasome system > ubiquitin-fold protein deconjugation > RUB deconjugation > COP9 signalosome complex > component CSN7
Identifier: 19.2.3.3.1.7
Parent bin: Protein homeostasis > ubiquitin-proteasome system > ubiquitin-fold protein deconjugation > RUB deconjugation > COP9 signalosome complex
